# Eya1
Organism: Mus musculus (translated from human by orthology)
Identifier: P97767
Protein name: Protein phosphatase EYA1

Regulation collected from pathway and interaction resources:
Six1 (Homeobox protein SIX1) inhibits Eya1 [HINT, HPRD, HuRI, IntAct, SPIKE; PMID 11734542, 12874121, 15226428, 15492887, 33961781, 32296183, 17035528]
Akt1 (RAC-alpha serine/threonine-protein kinase) acts on Eya1 [PhosphoSite, iPTMnet; PMID 24954506]
Ar (Androgen receptor) regulates transcription of Eya1 [HTRIdb; PMID 20610535]
Phosphorylation at Ser299 by Akt1 [PhosphoSite]
Binding partners, no direction known: Pax2 [SPIKE; PMID 16916509]; Six2 [HINT, HPRD, SPIKE; PMID 11734542, 27880917, 33961781]